Proteasome - Toxoplasma gondii
KEGG pathway tgo03050
Organism: Toxoplasma gondii (Eukaryotes > Protists > Alveolates > Apicomplexans)
The steps and any description are KEGG's general ones. This genome's genes are matched to them by orthology.
Class: Genetic Information Processing > Folding, sorting and degradation

The proteasome is a protein-destroying apparatus involved in many essential cellular functions, such as regulation of cell cycle, cell differentiation, signal transduction pathways, antigen processing for appropriate immune responses, stress signaling, inflammatory responses, and apoptosis. It is capable of degrading a variety of cellular proteins in a rapid and timely fashion and most substrate proteins are modified by ubiquitin before their degradation by the proteasome. The proteasome is a large protein complex consisting of a proteolytic core called the 20S particle and ancillary factors that regulate its activity in various ways. The most common form is the 26S proteasome containing one 20S core particle and two 19S regulatory particles that enable the proteasome to degrade ubiquitinated proteins by an ATP-dependent mechanism. Another form is the immunoproteasome containing two 11S regulatory particles, PA28 alpha and PA28 beta, which are induced by interferon gamma under the conditions of intensified immune response. Other regulatory particles include PA28 gamma and PA200. Although PA28 gamma also belongs to a family of activators of the 20S proteasome, it is localized within the nucleus and forms a homoheptamer. PA28 gamma has been implicated in the regulation of cell cycle progression and apoptosis. PA200 has been identified as a large nuclear protein that stimulates proteasomal hydrolysis of peptides.

Genes
* TGME49_292220 (7896501): PCI domain-containing protein [K03033]
* TGME49_225580 (7895079): proteasome (prosome, macropain) 26S subunit, non-ATPase, 9, putative [K06693]
* TGME49_261210 (7901057): 26S proteasome subunit p55, putative [K03035]
* TGME49_227960 (7897629): PCI domain-containing protein [K03036]
* TGME49_238180 (7893925): 26S proteasome regulatory complex subunit, putative [K03037]
* TGME49_269250 (7901108): Mov34/MPN/PAD-1 family protein [K03038]
* TGME49_207770 (7896270): PCI domain-containing protein [K03039]
* TGME49_269840 (7899171): proteasome regulatory subunit [K03030]
* TGME49_250830 (7901357): SAC3/GANP family protein [K03031]
* TGME49_236920 (7899111): hypothetical protein [K10881]
* TGME49_223960 (7896378): ubiquitin interaction motif family protein [K03029]
* TGME49_313410 (7897196): proteasome 26S regulatory subunit [K03028]
* TGME49_263060 (7894857): Proteasome/cyclosome repeat-containing protein [K03032]
* TGME49_224110 (7896396): adhesion regulating molecule region protein, putative [K06691]
* TGME49_277500 (7898753): 26S proteasome regulatory subunit 7, putative [K03061]
* TGME49_267080 (7900900): 26S protease regulatory subunit 4, putative [K03062]
* TGME49_261010 (7899600): tat-binding family protein, putative [K03066]
* TGME49_228210 (7895390): 26S proteasome regulatory subunit [K03064]
* TGME49_300310 (7895187): 26S proteasome regulatory subunit, S6a family AAA ATpase [K03065]
* TGME49_229950 (7900617): 26S proteasome regulatory subunit 6b, putative [K03063]
* TGME49_251760 (7901390): subunit of proteaseome activator complex, putative [K06697]
* TGME49_242290 (7899680): proteasome subunit alpha1, putative [K02730; EC 3.4.25.1]
* TGME49_287210 (7896203): proteasome subunit alpha2, protease of the acylase family and NTN hydrolase fold, putative [K02726; EC 3.4.25.1]
* TGME49_239500 (7894922): proteasome subunit alpha type, putative [K02728; EC 3.4.25.1]
* TGME49_258150 (7895514): proteasome subunit alpha type 7, putative [K02731; EC 3.4.25.1]
* TGME49_249590 (7899313): proteasome subunit alpha type 5-2, putative [K02729; EC 3.4.25.1]
* TGME49_278050 (7900367): proteasome subunit alpha type 1, putative [K02725; EC 3.4.25.1]
* TGME49_216450 (7898471): peptidase, T1 family protein [K02727; EC 3.4.25.1]
* TGME49_223590 (7896369): proteasome subunit [K02738; EC 3.4.25.1]
* TGME49_306930 (7893832): proteasome subunit beta type 7 precursor, putative [K02739; EC 3.4.25.1]
* TGME49_314090 (7900510): proteasome beta subunit [K02735; EC 3.4.25.1]
* TGME49_254900 (7894242): proteasome subunit beta type 2, putative [K02734; EC 3.4.25.1]
* TGME49_218920 (7893551): proteasome subunit beta type, putative [K02737; EC 3.4.25.1]
* TGME49_290005 (7897790): proteasome subunit beta type 1, putative [K02732; EC 3.4.25.1]
* TGME49_280710 (7899776): 20S proteasome subunit beta 7, putative [K02736; EC 3.4.25.1]
* TGME49_209090 (7896596): proteasome maturation factor ump1 protein [K11599]
